CTP biosynthesis via de novo pathway in Cordyceps javanica

Class: Pyrimidine metabolism. Proteins placed by automatic annotation (unreviewed entries).

Sub-pathway: CTP from UDP
Step 2 of 2: CTP synthase (glutamine hydrolyzing) (EC 6.3.4.2). Genes: IF1G_10020 (A0A545UNU1)
  UTP + L-glutamine + ATP + H2O = CTP + L-glutamate + ADP + phosphate + 2 H(+) [RHEA:26426]
